Sec pathway in Boseaceae bacterium BT-24-1

Genome GCA_025846845.1 (Alphaproteobacteria); 8 of 9 orthologous groups present.

- SecA, Preprotein translocase subunit SecA (COG0653): OIU35_07760 (MCV9936256.1, 950 aa)
- SecB, Preprotein translocase subunit SecB (COG1952): OIU35_17380 (MCV9938131.1, 165 aa)
- SecE, Preprotein translocase subunit SecE (COG0690): OIU35_26635 (MCV9939946.1, 64 aa)
- SecG, Protein translocase subunit SecG (COG1314): OIU35_01540 (MCV9935036.1, 134 aa)
- SecY, Preprotein translocase subunit SecY (COG0201): OIU35_26445 (MCV9939908.1, 445 aa)
- Srp, Signal recognition particle GTPase Srp/Ffh (COG0541): OIU35_27010 (MCV9940020.1, 524 aa)
- FtsY, Signal recognition particle GTPase FtsY (COG0552): OIU35_17610 (MCV9938177.1, 379 aa)
- YidC, Membrane protein insertase Oxa1/YidC/SpoIIIJ (COG0706): OIU35_28180 (MCV9940253.1, 628 aa)
Not found in this genome: Oxa1 (COG1422)
